Protoporphyrin-IX biosynthesis in Geotalea daltonii FRC-32

Class: Porphyrin-containing compound metabolism. Proteins placed by automatic annotation (unreviewed entries).

Sub-pathway: coproporphyrinogen-III from 5-aminolevulinate
Step 1 of 4: porphobilinogen synthase (EC 4.2.1.24). Genes: hemB (Geob_1247, B9M3W4)
  2 5-aminolevulinate = porphobilinogen + 2 H2O + H(+) [RHEA:24064]

Sub-pathway: protoporphyrin-IX from protoporphyrinogen-IX
Step 1 of 1: protoporphyrinogen IX dehydrogenase (quinone) (EC 1.3.5.3). Genes: hemG (Geob_0349, B9LYY8)
  protoporphyrinogen IX + 3 a quinone = protoporphyrin IX + 3 a quinol [RHEA:65032]
  protoporphyrinogen IX + 3 a menaquinone = protoporphyrin IX + 3 a menaquinol [RHEA:27409]
  protoporphyrinogen IX + 3 a ubiquinone = protoporphyrin IX + 3 a ubiquinol [RHEA:63936]
